Organism: Rhodotorula graminis WP1. Proteins placed by automatic annotation (unreviewed entries).

Sub-pathway: L-glutamate from 2-oxoglutarate and L-glutamine (NADP(+) route)
Step 1 of 1: glutamate synthase (NADPH) (EC 1.4.1.13); glutamate synthase (NADH) (EC 1.4.1.14). Genes: RHOBADRAFT_50434 (A0A194SBD5)
  2 L-glutamate + NADP(+) = L-glutamine + 2-oxoglutarate + NADPH + H(+) [RHEA:15501]
  2 L-glutamate + NAD(+) = L-glutamine + 2-oxoglutarate + NADH + H(+) [RHEA:13753]

Pathway: L-glutamate biosynthesis via GLT pathway (amino-acid biosynthesis) in Rhodotorula graminis WP1.
